Mismatch repair - Heyndrickxia vini
KEGG pathway bvj03430
Organism: Heyndrickxia vini (Prokaryotes > Bacteria > Bacilli > Heyndrickxia)
Projected from a reference pathway through KEGG orthologs, so not all of it need apply to this organism.
Only part of this genome's gene assignments is listed here.
Class: Genetic Information Processing > Replication and repair

Genes
ligA (I5776_19295): NAD-dependent DNA ligase LigA [K01972; EC 6.5.1.2]
dnaE (I5776_06910): DNA polymerase III subunit alpha [K02337; EC 2.7.7.7]
dnaN (I5776_00010): DNA polymerase III subunit beta [K02338; EC 2.7.7.7]
dnaN (I5776_02655): DNA polymerase III subunit beta [K02338; EC 2.7.7.7]
holA (I5776_07885): DNA polymerase III subunit delta [K02340; EC 2.7.7.7]
holB (I5776_00195): DNA polymerase III subunit delta' [K02341; EC 2.7.7.7]
I5776_01980: 3'-5' exoribonuclease [K02342; EC 2.7.7.7]
I5776_18195: 3'-5' exonuclease [K02342; EC 2.7.7.7]
dnaX (I5776_00125): DNA polymerase III subunit gamma\/tau [K02343; EC 2.7.7.7]
ssb (I5776_19845): single-stranded DNA-binding protein [K03111]
ssb (I5776_21235): single-stranded DNA-binding protein [K03111]
mutS (I5776_12295): DNA mismatch repair protein MutS [K03555]
mutL (I5776_12290): DNA mismatch repair protein MutL [K03572]
I5776_08425: exodeoxyribonuclease VII large subunit [K03601; EC 3.1.11.6]
xseB (I5776_08430): exodeoxyribonuclease VII small subunit [K03602; EC 3.1.11.6]
I5776_05830: UvrD-helicase domain-containing protein [K03657; EC 5.6.2.4]
I5776_17890: UvrD-helicase domain-containing protein [K03657; EC 5.6.2.4]
I5776_18060: ATP-dependent helicase [K03657; EC 5.6.2.4]
I5776_18930: UvrD-helicase domain-containing protein [K03657; EC 5.6.2.4]
pcrA (I5776_19300): DNA helicase PcrA [K03657; EC 5.6.2.4]
I5776_21110: ATP-dependent helicase [K03657; EC 5.6.2.4]
I5776_12530: PolC-type DNA polymerase III [K03763; EC 2.7.7.7]
recJ (I5776_07590): single-stranded-DNA-specific exonuclease [K07462; EC 3.1.-.-]
